Gravity sensing and statolith sedimentation

Organism: Cucumis melo
Source: Plant Reactome R-CML-9924494; GO: gravitropism (GO:0009630)

Inferred computationally, by protein orthology, from the curated rice pathway; names of forms and residue numbers follow that pathway's proteins.

Parent pathway: Root gravitropism; Shoot gravitropism: development, growth, and architecture of shoot in response to gravity

Steps (the source gives no order; links and order are inferred where one step's product is used by another):

Step 1: PIN2 [endosome] PIN2 [plasma membrane]
PIN2 (MELO3C017414.2) [endosome] → MELO3C017414.2 [plasma membrane]
Activators (+): Homologues of VLN2 [cytosol]
Where:
  Homologues of VLN2 = any of VLN2 (MELO3C009676.2), VLN2 (LOC103499539)
Followed by: step 2

Step 2: Auxin efflux transport (plasma membrane)
IAA(-) [cytosol] → IAA(-) [periplasmic space]
Catalyst: MELO3C017414.2 [plasma membrane]
Where:
  IAA(-) = indole-3-acetate
Follows, from another pathway: Polar auxin transport

Participating genes (3): LOC103499539, MELO3C009676.2, MELO3C017414.2